Pathway: Ubiquinone and other terpenoid-quinone biosynthesis - Thioclava electrotropha
KEGG pathway tec00130
Organism: Thioclava electrotropha (Prokaryotes > Bacteria > Alphaproteobacteria > Thioclava)
Derived from the reference map by orthology, which does not show that the pathway is active here.
Class: Metabolism > Metabolism of cofactors and vitamins

Ubiquinone (UQ), also called coenzyme Q, and plastoquinone (PQ) are electron carriers in oxidative phosphorylation and photosynthesis, respectively. The quinoid nucleus of ubiquinone is derived from the shikimate pathway; 4-hydroxybenzoate is directly formed from chorismate in bacteria, while it can be formed from either chorismate or tyrosine in yeast. The following biosynthesis of terpenoid moiety involves reactions of prenylation, decarboxylation, and three hydroxylations alternating with three methylations. The order of these reactions are somewhat different between bacteria and yeast. Phylloquinone (vitamin K1), menaquinone (vitamin K2), and tocopherol (vitamin E) are fat-soluble vitamins. Phylloquinone is a compound present in all photosynthetic plants serving as a cofactor for photosystem I-mediated electron transport. Menaquinone is an obligatory component of the electron-transfer pathway in bacteria.

## Ubiquinone biosynthesis, O2-independent, prokaryotes, chorismate (+ polyprenyl-PP) => ubiquinol (module M00989, partly present)
1. Chorismate <=> 4-Hydroxybenzoate. Reaction R01302. No gene is listed for this step.
2. 4-Hydroxybenzoate + all-trans-Polyprenyl diphosphate => 4-Hydroxy-3-polyprenylbenzoate. all-trans-Polyprenyl diphosphate + 4-Hydroxybenzoate <=> 4-Hydroxy-3-polyprenylbenzoate + Diphosphate (R05000, EC 2.5.1.39). Catalysed by 4-hydroxybenzoate polyprenyltransferase: AKL02_017240.
3. 4-Hydroxy-3-polyprenylbenzoate => 2-Polyprenylphenol. Reaction R04985. No gene is listed for this step.
4. 2-Polyprenylphenol => 2-Polyprenyl-6-hydroxyphenol. 2-Polyprenylphenol + Prephenate + Acceptor <=> 2-Polyprenyl-6-hydroxyphenol + Phenylpyruvate + CO2 + Reduced acceptor (R13439, EC 1.97.1.15). Catalysed by 2-(all-trans-polyprenyl)phenol 6-hydroxylase (prephenate) UbiU: AKL02_017945; 2-(all-trans-polyprenyl)phenol 6-hydroxylase (prephenate) UbiV: AKL02_017940.
5. 2-Polyprenyl-6-hydroxyphenol => 2-Polyprenyl-6-methoxyphenol. 2-Polyprenyl-6-hydroxyphenol + S-Adenosyl-L-methionine <=> 2-Polyprenyl-6-methoxyphenol + S-Adenosyl-L-homocysteine (R08769, EC 2.1.1.222). Catalysed by 2-polyprenyl-6-hydroxyphenyl methylase / 3-demethylubiquinone-9 3-methyltransferase: ubiG (AKL02_000505).
6. 2-Polyprenyl-6-methoxyphenol => 2-Methoxy-6-all-trans-polyprenyl-1,4-benzoquinol. 2-Polyprenyl-6-methoxyphenol + Prephenate + Acceptor <=> 2-Methoxy-6-all-trans-polyprenyl-1,4-benzoquinol + Phenylpyruvate + CO2 + Reduced acceptor (R13440, EC 1.97.1.15). Catalysed by 2-(all-trans-polyprenyl)phenol 6-hydroxylase (prephenate) UbiU: AKL02_017945; 2-(all-trans-polyprenyl)phenol 6-hydroxylase (prephenate) UbiV: AKL02_017940.
7. 2-Methoxy-6-all-trans-polyprenyl-1,4-benzoquinol => 5-Methoxy-2-methyl-3-(all-trans-polyprenyl)benzene-1,4-diol. S-Adenosyl-L-methionine + 2-Methoxy-6-all-trans-polyprenyl-1,4-benzoquinol <=> S-Adenosyl-L-homocysteine + 5-Methoxy-2-methyl-3-(all-trans-polyprenyl)benzene-1,4-diol (R09737, EC 2.1.1.201). Catalysed by demethylmenaquinone methyltransferase / 2-methoxy-6-polyprenyl-1,4-benzoquinol methylase: ubiE (AKL02_019255).
8. 5-Methoxy-2-methyl-3-(all-trans-polyprenyl)benzene-1,4-diol => 3-Demethylubiquinol. 5-Methoxy-2-methyl-3-(all-trans-polyprenyl)benzene-1,4-diol + Prephenate + Acceptor <=> 3-Demethylubiquinol + Phenylpyruvate + CO2 + Reduced acceptor (R13441, EC 1.97.1.15). Catalysed by 2-(all-trans-polyprenyl)phenol 6-hydroxylase (prephenate) UbiU: AKL02_017945; 2-(all-trans-polyprenyl)phenol 6-hydroxylase (prephenate) UbiV: AKL02_017940.
9. 3-Demethylubiquinol => Ubiquinol. S-Adenosyl-L-methionine + 3-Demethylubiquinol <=> S-Adenosyl-L-homocysteine + Ubiquinol (R12657, EC 2.1.1.64). Catalysed by 2-polyprenyl-6-hydroxyphenyl methylase / 3-demethylubiquinone-9 3-methyltransferase: ubiG.

## Further reactions
  Demethylmenaquinol => Menaquinol. Demethylmenaquinol + S-Adenosyl-L-methionine <=> Menaquinol + S-Adenosyl-L-homocysteine (R09736, EC 2.1.1.163). Catalysed by demethylmenaquinone methyltransferase / 2-methoxy-6-polyprenyl-1,4-benzoquinol methylase: ubiE.
  2-Polyprenyl-6-methoxyphenol => 2-Methoxy-6-all-trans-polyprenyl-1,4-benzoquinol. 2-Polyprenyl-6-methoxyphenol + Oxygen <=> 2-Methoxy-6-all-trans-polyprenyl-1,4-benzoquinol + H2O (R12658, EC 1.14.13.-). Catalysed by 2-octaprenyl-6-methoxyphenol hydroxylase: AKL02_005160, AKL02_018915.
  Phylloquinone => Phylloquinol. Phylloquinone + NADH + H+ <=> Phylloquinol + NAD+ (R03816, EC 1.6.5.2). Catalysed by NAD(P)H dehydrogenase (quinone): wrbA (AKL02_004620), wrbA (AKL02_019645); NAD(P)H dehydrogenase (quinone): AKL02_003110, AKL02_017875.
  Menaquinone => Menaquinol. Menaquinone + H+ + NADH <=> Menaquinol + NAD+ (R02964, EC 1.6.5.2). Catalysed by NAD(P)H dehydrogenase (quinone): wrbA; NAD(P)H dehydrogenase (quinone): AKL02_003110, AKL02_017875.
  2-Polyprenyl-6-methoxyphenol + Oxygen <=> 2-Polyprenyl-6-methoxy-1,4-benzoquinone + H2O (R08773, EC 1.14.13.-). Catalysed by 2-octaprenyl-6-methoxyphenol hydroxylase: AKL02_005160, AKL02_018915.
  2-Polyprenyl-6-methoxy-1,4-benzoquinone + S-Adenosyl-L-methionine <=> 2-Polyprenyl-3-methyl-6-methoxy-1,4-benzoquinone + S-Adenosyl-L-homocysteine (R08774). Catalysed by demethylmenaquinone methyltransferase / 2-methoxy-6-polyprenyl-1,4-benzoquinol methylase: ubiE.

## Other genes on the map
  AKL02_017950: sterol-binding protein [K24843]
  AKL02_017905: flavodoxin family protein
